# Carbohydrate metabolism > sucrose metabolism > degradation > invertase activities > acid beta-fructofuranosidase (CWIN)

Organism: Lotus japonicus
Source: MapMan bin assignment (PLAZA 5.0)

Genes assigned to this bin (7):
Lj1g0023103 Lj1g0023619 Lj1g0027693 Lj3g0017093 Lj3g0020990 Lj3g0025131 Lj5g0020930

Identifier: 3.1.4.1.1
Parent bin: Carbohydrate metabolism > sucrose metabolism > degradation > invertase activities
